Minicystis-rosea (paromita98/RECONSTRUCTION-OF-GENOME-SCALE-METABOLIC-MODEL): coenzyme A biosynthesis III (archaea)
Organism: Minicystis rosea
4 reactions and 1 gene.

1. (R)-4'-Phosphopantothenate:L-cysteine ligase, EC 6.3.2.5
   CTP + L-Cysteine + 4-phosphopantothenate => 2 H+ + PPi + CMP + (R)-4'-Phosphopantothenoyl-L-cysteine  (cytosol)
   Genes: NZ_CP016211_1_11929296_11928118

2. N-[(R)-4'-Phosphopantothenoyl]-L-cysteine carboxy-lyase, EC 4.1.1.36
   H+ + (R)-4'-Phosphopantothenoyl-L-cysteine => CO2 + Phosphopantetheine  (cytosol)
   Genes: NZ_CP016211_1_11929296_11928118

3. ATP:pantetheine-4'-phosphate adenylyltransferase, EC 2.7.7.3
   ATP + Phosphopantetheine <=> Dephospho-CoA + PPi  (cytosol)

4. (R)-4'-Phosphopantothenate:L-cysteine ligase, EC 6.3.2.5
   ATP + L-Cysteine + 4-phosphopantothenate => 2 H+ + AMP + PPi + (R)-4'-Phosphopantothenoyl-L-cysteine  (cytosol)
   Genes: NZ_CP016211_1_11929296_11928118